Organism: Muricaecibacterium torontonense. Proteins placed by automatic annotation (unreviewed entries).

Sub-pathway: carbamoyl phosphate from bicarbonate
Step 1 of 1: carbamoyl-phosphate synthase (glutamine-hydrolyzing) (EC 6.3.5.5). Genes: carA (E5334_04910, A0A4S2F625)
  hydrogencarbonate + L-glutamine + 2 ATP + H2O = carbamoyl phosphate + L-glutamate + 2 ADP + phosphate + 2 H(+) [RHEA:18633]
  L-glutamine + H2O = L-glutamate + NH4(+) [RHEA:15889]
Step 1 of 1: carbamoyl-phosphate synthase (glutamine-hydrolyzing) (EC 6.3.5.5); carbamoyl-phosphate synthase (ammonia) (EC 6.3.4.16). Genes: carB (E5334_04905, A0A4S2F534)
  hydrogencarbonate + L-glutamine + 2 ATP + H2O = carbamoyl phosphate + L-glutamate + 2 ADP + phosphate + 2 H(+) [RHEA:18633]
  hydrogencarbonate + NH4(+) + 2 ATP = carbamoyl phosphate + 2 ADP + phosphate + 2 H(+) [RHEA:18029]

Sub-pathway: L-arginine from L-ornithine and carbamoyl phosphate
Step 2 of 3: argininosuccinate synthase (EC 6.3.4.5). Genes: argG (E5334_07405, A0A4S2EZ47)
  L-citrulline + L-aspartate + ATP = 2-(N(omega)-L-arginino)succinate + AMP + diphosphate + H(+) [RHEA:10932]
Step 3 of 3: argininosuccinate lyase (EC 4.3.2.1). Genes: argH (E5334_07400, A0A4S2F0I2)
  2-(N(omega)-L-arginino)succinate = fumarate + L-arginine [RHEA:24020]

Not placed at a step:
Other members. Genes: argR (E5334_07410, A0A4S2EZ68)

Pathway: L-arginine biosynthesis (amino-acid biosynthesis) in Muricaecibacterium torontonense.
